# Pyrimidine metabolism - Streptomyces cyanogenus
KEGG pathway scyg00240
Organism: Streptomyces cyanogenus (Prokaryotes > Bacteria > Actinomycetota > Streptomyces)
Derived from the reference map by orthology, which does not show that the pathway is active here.
Class: Metabolism > Nucleotide metabolism

[Pyrimidine deoxyribonucleotide biosynthesis, UDP => dTTP (module M00938, complete in this genome)]
1. UDP => dUDP. dUDP + Thioredoxin disulfide + H2O <=> Thioredoxin + UDP (R02018, EC 1.17.4.1). Catalysed by ribonucleoside-diphosphate reductase alpha chain: nrdZ (S1361_25925), nrdJ (S1361_28795); ribonucleoside-diphosphate reductase beta chain: nrdB (S1361_25920).
2. dUDP <=> dUTP. ATP + dUDP <=> ADP + dUTP (R02331, EC 2.7.4.6). Catalysed by nucleoside-diphosphate kinase: ndkA (S1361_14315).
3. dUTP => dUMP. dUTP + H2O <=> dUMP + Diphosphate (R02100, EC 3.6.1.23). Catalysed by dUTP diphosphatase: dut (S1361_29095).
4. dUMP => dTMP. 5,10-Methylenetetrahydrofolate + dUMP + NADPH + H+ <=> Tetrahydrofolate + dTMP + NADP+ (R06613, EC 2.1.1.148). Catalysed by thymidylate synthase (FAD): thyX (S1361_28425).
5. dTMP => dTDP. ATP + dTMP <=> ADP + dTDP (R02094, EC 2.7.4.9). Catalysed by dTMP kinase: tmk (S1361_21785).
6. dTDP <=> dTTP. ATP + dTDP <=> ADP + dTTP (R02093, EC 2.7.4.6). Catalysed by nucleoside-diphosphate kinase: ndkA.

[Pyrimidine ribonucleotide biosynthesis, UMP => UDP/UTP,CDP/CTP (module M00052, complete in this genome)]
1. UMP <=> UDP. ATP + UMP <=> ADP + UDP (R00158, EC 2.7.4.22). Catalysed by uridylate kinase: pyrH (S1361_27970).
2. UDP <=> UTP. ATP + UDP <=> ADP + UTP (R00156, EC 2.7.4.6). Catalysed by nucleoside-diphosphate kinase: ndkA.
3. UTP => CTP. ATP + UTP + Ammonia <=> ADP + Orthophosphate + CTP (R00571, EC 6.3.4.2). Catalysed by CTP synthase: pyrG1 (S1361_09780). Alternatively: ATP + UTP + L-Glutamine + H2O <=> ADP + Orthophosphate + CTP + L-Glutamate (R00573, EC 6.3.4.2). Catalysed by CTP synthase: pyrG1.
4. CTP <=> CDP. ATP + CDP <=> ADP + CTP (R00570, EC 2.7.4.6). Catalysed by nucleoside-diphosphate kinase: ndkA.

[Deoxyribonucleotide biosynthesis, ADP/GDP/CDP/UDP => dATP/dGTP/dCTP/dUTP (module M00053, complete in this genome)]
1. ADP => dADP. dADP + Thioredoxin disulfide + H2O <=> Thioredoxin + ADP (R02017, EC 1.17.4.1). Catalysed by ribonucleoside-diphosphate reductase alpha chain: nrdZ, nrdJ; ribonucleoside-diphosphate reductase beta chain: nrdB.
2. dADP => dATP. ATP + dADP <=> ADP + dATP (R01137, EC 2.7.4.6). Catalysed by nucleoside-diphosphate kinase: ndkA.
3. New starting compound: GDP => dGDP. dGDP + Thioredoxin disulfide + H2O <=> GDP + Thioredoxin (R02019, EC 1.17.4.1). Catalysed by ribonucleoside-diphosphate reductase alpha chain: nrdZ, nrdJ; ribonucleoside-diphosphate reductase beta chain: nrdB.
4. dGDP => dGTP. ATP + dGDP <=> ADP + dGTP (R01857, EC 2.7.4.6). Catalysed by nucleoside-diphosphate kinase: ndkA.
5. New starting compound: CDP => dCDP. dCDP + Thioredoxin disulfide + H2O <=> Thioredoxin + CDP (R02024, EC 1.17.4.1). Catalysed by ribonucleoside-diphosphate reductase alpha chain: nrdZ, nrdJ; ribonucleoside-diphosphate reductase beta chain: nrdB.
6. dCDP <=> dCTP. ATP + dCDP <=> ADP + dCTP (R02326, EC 2.7.4.6). Catalysed by nucleoside-diphosphate kinase: ndkA.
7. New starting compound: UDP => dUDP. Reaction R02018 (nrdZ, nrdJ, nrdB), as in step 1 of module M00938.
8. dUDP <=> dUTP. Reaction R02331 (ndkA), as in step 2 of module M00938.

[De novo pyrimidine biosynthesis, glutamine (+ PRPP) => UMP (module M00051, partly present)]
1. L-Glutamine => Carbamoyl phosphate. 2 ATP + L-Glutamine + HCO3- + H2O <=> 2 ADP + Orthophosphate + L-Glutamate + Carbamoyl phosphate (R00575, EC 6.3.5.5). Catalysed by carbamoyl-phosphate synthase large subunit: carB (S1361_08170); carbamoyl-phosphate synthase small subunit: carA1 (S1361_08175).
2. Carbamoyl phosphate => N-Carbamoyl-L-aspartate. Carbamoyl phosphate + L-Aspartate <=> Orthophosphate + N-Carbamoyl-L-aspartate (R01397, EC 2.1.3.2). Catalysed by aspartate carbamoyltransferase catalytic subunit: pyrB (S1361_08190).
3. N-Carbamoyl-L-aspartate <=> (S)-Dihydroorotate. (S)-Dihydroorotate + H2O <=> N-Carbamoyl-L-aspartate (R01993, EC 3.5.2.3). Catalysed by dihydroorotase: pyrC (S1361_08185).
4. (S)-Dihydroorotate <=> Orotate. (S)-Dihydroorotate + Quinone <=> Orotate + Hydroquinone (R01868, EC 1.3.5.2). Catalysed by dihydroorotate dehydrogenase: pyrD (S1361_08165).
5. Orotate + 5-Phospho-alpha-D-ribose 1-diphosphate <=> Orotidine 5'-phosphate. Orotidine 5'-phosphate + Diphosphate <=> Orotate + 5-Phospho-alpha-D-ribose 1-diphosphate (R01870, EC 2.4.2.10). Catalysed by orotate phosphoribosyltransferase: pyrE (S1361_21325).
6. Orotidine 5'-phosphate => UMP. Orotidine 5'-phosphate <=> UMP + CO2 (R00965, EC 4.1.1.23). Catalysed by orotidine-5'-phosphate decarboxylase: S1361_08160.

[Pyrimidine degradation, uracil => beta-alanine, thymine => 3-aminoisobutanoate (module M00046, partly present)]
1. Uracil <=> 5,6-Dihydrouracil. Reaction R00978 or R00977. No gene is listed for this step.
2. 5,6-Dihydrouracil <=> 3-Ureidopropionate. 5,6-Dihydrouracil + H2O <=> 3-Ureidopropionate (R02269, EC 3.5.2.2). Catalysed by dihydropyrimidinase: S1361_32070.
3. 3-Ureidopropionate => beta-Alanine. 3-Ureidopropionate + H2O <=> beta-Alanine + CO2 + Ammonia (R00905, EC 3.5.1.6). Catalysed by beta-ureidopropionase: S1361_32050, S1361_32065; beta-ureidopropionase / N-carbamoyl-L-amino-acid hydrolase: amaB (S1361_16520).
4. New starting compound: Thymine <=> (R)-5,6-Dihydrothymine. Reaction R01415 or R11026. No gene is listed for this step.
5. (R)-5,6-Dihydrothymine <=> (R)-3-Ureidoisobutyrate. (R)-5,6-Dihydrothymine + H2O <=> (R)-3-Ureidoisobutyrate (R03055, EC 3.5.2.2). Catalysed by dihydropyrimidinase: S1361_32070.
6. (R)-3-Ureidoisobutyrate => (R)-3-Amino-2-methylpropanoate. (R)-3-Ureidoisobutyrate + H2O <=> (R)-3-Amino-2-methylpropanoate + CO2 + Ammonia (R04666, EC 3.5.1.6). Catalysed by beta-ureidopropionase: S1361_32050, S1361_32065; beta-ureidopropionase / N-carbamoyl-L-amino-acid hydrolase: amaB.

[Further reactions]
* 3-Oxopropanoate => 3-Hydroxypropanoate. 3-Hydroxypropanoate + NADP+ <=> 3-Oxopropanoate + NADPH + H+ (R09289, EC 1.1.1.-). Catalysed by 3-hydroxypropanoate dehydrogenase: rutE (S1361_25110).
* Uracil => UMP. UMP + Diphosphate <=> Uracil + 5-Phospho-alpha-D-ribose 1-diphosphate (R00966, EC 2.4.2.9). Catalysed by uracil phosphoribosyltransferase: upp (S1361_19410); pyrimidine operon attenuation protein / uracil phosphoribosyltransferase: pyrR (S1361_08195).
* UMP => Uridine. UMP + H2O <=> Uridine + Orthophosphate (R00963, EC 3.1.3.5). Catalysed by 5'-nucleotidase: yhcR (S1361_18780); 5'-nucleotidase: nagD (S1361_15500).
* Uracil <=> Pseudouridine 5'-phosphate. Uracil + D-Ribose 5-phosphate <=> Pseudouridine 5'-phosphate + H2O (R01055, EC 4.2.1.70). Catalysed by pseudouridylate synthase: psuG (S1361_10830).
* dUMP => dUDP. ATP + dUMP <=> ADP + dUDP (R02098, EC 2.7.4.9). Catalysed by dTMP kinase: tmk.
* dUMP => Deoxyuridine. dUMP + H2O <=> Deoxyuridine + Orthophosphate (R02102, EC 3.1.3.5). Catalysed by 5'-nucleotidase: yhcR; 5'-nucleotidase: nagD.
* Deoxyuridine => dUMP. ATP + Deoxyuridine <=> ADP + dUMP (R02099, EC 2.7.1.21). Catalysed by thymidine kinase: tdk (S1361_29020).
* Deoxyuridine <=> Uracil. Deoxyuridine + Orthophosphate <=> Uracil + 2-Deoxy-D-ribose 1-phosphate (R02484, EC 2.4.2.4). Catalysed by thymidine phosphorylase: pdp (S1361_24440).
* dTMP => Thymidine. dTMP + H2O <=> Thymidine + Orthophosphate (R01569, EC 3.1.3.5). Catalysed by 5'-nucleotidase: yhcR; 5'-nucleotidase: nagD.
* Thymidine => dTMP. ATP + Thymidine <=> ADP + dTMP (R01567, EC 2.7.1.21). Catalysed by thymidine kinase: tdk.
* Thymidine <=> Thymine + 2-Deoxy-D-ribose 1-phosphate. Thymidine + Orthophosphate <=> Thymine + 2-Deoxy-D-ribose 1-phosphate (R01570, EC 2.4.2.4). Catalysed by thymidine phosphorylase: pdp.
* dTTP => dTMP. dTTP + H2O <=> dTMP + Diphosphate (R11323, EC 3.6.1.-). Catalysed by nucleoside triphosphate pyrophosphatase: maf (S1361_24580).
* UTP => UMP. UTP + H2O <=> UMP + Diphosphate (R00662, EC 3.6.1.-). Catalysed by nucleoside triphosphate pyrophosphatase: maf.
* CTP => CMP. CTP + H2O <=> CMP + Diphosphate (R00515, EC 3.6.1.-). Catalysed by nucleoside triphosphate pyrophosphatase: maf.
* Cytosine => Uracil. Cytosine + H2O <=> Uracil + Ammonia (R00974, EC 3.5.4.1). Catalysed by cytosine/creatinine deaminase: atzC (S1361_23225).
* CMP => Cytidine. CMP + H2O <=> Cytidine + Orthophosphate (R00511, EC 3.1.3.5). Catalysed by 5'-nucleotidase: yhcR; 5'-nucleotidase: nagD.
* CMP <=> CDP. ATP + CMP <=> ADP + CDP (R00512, EC 2.7.4.25). Catalysed by CMP/dCMP kinase: cmk (S1361_09710).
* dCMP => Deoxycytidine. dCMP + H2O <=> Deoxycytidine + Orthophosphate (R01664, EC 3.1.3.5). Catalysed by 5'-nucleotidase: yhcR; 5'-nucleotidase: nagD.
* dCMP <=> dCDP. ATP + dCMP <=> ADP + dCDP (R01665, EC 2.7.4.25). Catalysed by CMP/dCMP kinase: cmk.
* 2'-Deoxy-5-hydroxymethylcytidine-5'-diphosphate => 2'-Deoxy-5-hydroxymethylcytidine-5'-triphosphate. 2'-Deoxy-5-hydroxymethylcytidine-5'-diphosphate + ATP <=> 2'-Deoxy-5-hydroxymethylcytidine-5'-triphosphate + ADP (R00139, EC 2.7.4.6). Catalysed by nucleoside-diphosphate kinase: ndkA.
* Deoxycytidine => Deoxyuridine. Deoxycytidine + H2O <=> Deoxyuridine + Ammonia (R02485, EC 3.5.4.5). Catalysed by cytidine deaminase: cdd (S1361_24435).
* dCTP => dUTP. dCTP + H2O <=> dUTP + Ammonia (R02325, EC 3.5.4.13). Catalysed by dCTP deaminase: dcd1 (S1361_21170), dcd2 (S1361_37260), dcd3 (S1361_37265).
* Cytidine => Uridine. Cytidine + H2O <=> Uridine + Ammonia (R01878, EC 3.5.4.5). Catalysed by cytidine deaminase: cdd.
* 5-Methylcytosine => Thymine. 5-Methylcytosine + H2O <=> Thymine + Ammonia (R01411, EC 3.5.4.1). Catalysed by cytosine/creatinine deaminase: atzC.
* 2',3'-Cyclic UMP => 3'-UMP. 2',3'-Cyclic UMP + H2O <=> 3'-UMP (R03538, EC 3.1.4.16). Catalysed by 2',3'-cyclic-nucleotide 2'-phosphodiesterase / 3'-nucleotidase: yfkN (S1361_11070).
* 3'-UMP => Uridine. 3'-UMP + H2O <=> Uridine + Orthophosphate (R01877, EC 3.1.3.6). Catalysed by 2',3'-cyclic-nucleotide 2'-phosphodiesterase / 3'-nucleotidase: yfkN.
* 2',3'-Cyclic CMP => 3'-CMP. 2',3'-Cyclic CMP + H2O <=> 3'-CMP (R03929, EC 3.1.4.16). Catalysed by 2',3'-cyclic-nucleotide 2'-phosphodiesterase / 3'-nucleotidase: yfkN.
* 3'-CMP => Cytidine. 3'-CMP + H2O <=> Cytidine + Orthophosphate (R02370, EC 3.1.3.6). Catalysed by 2',3'-cyclic-nucleotide 2'-phosphodiesterase / 3'-nucleotidase: yfkN.

[Compounds on the reference map, across all species]
UDP; DNA; RNA; CMP; CTP; L-Glutamine; UTP; Urea; beta-Alanine; UMP; Uracil; CDP; 5-Phospho-alpha-D-ribose 1-diphosphate; Carbamoyl phosphate; Thymine; Thymidine; 3-Oxopropanoate; dCMP; Orotate; Uridine; (S)-Dihydroorotate; dTDP; dTMP; dUMP; Cytosine; Malonate; 5,6-Dihydrouracil; N-Carbamoyl-L-aspartate; dCTP; dTTP; dUTP; Cytidine; Deoxyuridine; 2-Deoxy-D-ribose 1-phosphate; dCDP; Barbiturate; Deoxycytidine; 3',5'-Cyclic CMP; 3-Hydroxypropanoate; Orotidine 5'-phosphate; Pseudouridine 5'-phosphate; (R)-3-Amino-2-methylpropanoate; dUDP; 3'-UMP; Carbamate; Pseudouridine; Methylmalonate; 2',3'-Cyclic CMP; 2',3'-Cyclic UMP; 5-Methylcytosine; 3-Ureidopropionate; 5-Hydroxymethyldeoxycytidylate; 5-Methylbarbiturate; 3'-CMP; P1,P4-Bis(5'-uridyl) tetraphosphate; 2'-Deoxy-5-hydroxymethylcytidine-5'-diphosphate; 2'-Deoxy-5-hydroxymethylcytidine-5'-triphosphate; 3-Oxo-3-ureidopropanoate; (Z)-3-Ureidoacrylate peracid; (Z)-3-Peroxyaminoacrylate; Aminoacrylate; Ureidoacrylate; 3-Oxo-3-ureidoisobutyrate; (R)-5,6-Dihydrothymine; (R)-3-Ureidoisobutyrate; 3',5'-Cyclic UMP

[Modules complete in this genome]
* Pyrimidine ribonucleotide biosynthesis, UMP => UDP/UTP,CDP/CTP (M00052)
* Deoxyribonucleotide biosynthesis, ADP/GDP/CDP/UDP => dATP/dGTP/dCTP/dUTP (M00053)
* Pyrimidine deoxyribonucleotide biosynthesis, UDP => dTTP (M00938)

[Related pathways]
* Pentose phosphate pathway; Arginine biosynthesis; Alanine, aspartate and glutamate metabolism; Valine, leucine and isoleucine degradation; beta-Alanine metabolism
